MapMan bin: Vesicle trafficking > post-Golgi trafficking > coat protein recruiting > ARF-GTPase activation > class I ARF-GAP protein
Species: Vaccinium macrocarpon
Database: MapMan bin assignment (PLAZA 5.0)
Identifier: 22.3.2.3.1
Parent bin: Vesicle trafficking > post-Golgi trafficking > coat protein recruiting > ARF-GTPase activation

Genes assigned to this bin (3):
- vmacro01024
- vmacro10793
- vmacro19176
